One subsystem of 172045.13 (emmamglass/ProbioticsAndWomensHealth), a genome-scale metabolic model of Elizabethkingia miricola: 24 reactions and 38 genes.
The model file names no subsystems; reactions are grouped by the subsystem or pathway that their identifiers have in BiGG, VMH, KEGG or MetaCyc, so a group may be only a fragment of its pathway.
Identifiers like loki:Lokiarch_36680 are KEGG genes, often of other species, which seem to stand in for this genome's matching genes.

reaction | equation | compartment | EC | gene rule | PMID
2-hydroxy-6-ketononotrienedioate hydrolase | 2-Hydroxy-6-ketononatrienedioate + H2O => Fumarate + Oxopent-4-enoate + H+ | cytosol | 3.7.1.-, 3.7.1.14 | loki:Lokiarch_36680 or eao:BD94_0076 | -
2-Hydroxy-6-Oxonona-2,4-Diene-1,9-Dioate Succinylhydrolase | 2-Hydroxy-6-oxonona-2,4-diene-1,9-dioate + H2O => Succinate + H+ + Oxopent-4-enoate | cytosol | 3.7.1.-, 3.7.1.14 | loki:Lokiarch_36680 or eao:BD94_0076 | -
2-(1,2-Epoxy-1,2-Dihydrophenyl)Acetyl-Coa Isomerase | 2-Oxepin-2(3H)-ylideneacetyl-CoA => 2-(1,2-Epoxy-1,2-dihydrophenyl)acetyl-CoA | cytosol | 5.3.3.18 | eao:BD94_3446 or aalg:AREALGSMS7_02917 | -
3-Hydroxyadipyl-Coa Dehydrogenase | (3S)-3-Hydroxyadipyl-CoA + NAD <=> 3-Oxoadipyl-CoA + NADH + H+ | cytosol | 1.1.1.157, 1.1.1.35 | eao:BD94_3445 or elz:FCS00_06770 or ngv:CDO52_07320 or eao:BD94_1359 | -
Succinyl-CoA:acetyl-CoA C-acyltransferase | Acetyl-CoA + Succinyl-CoA <=> 3-Oxoadipyl-CoA + CoA | cytosol | 2.3.1.-, 2.3.1.16, 2.3.1.174 | elz:FCS00_13940 or eao:BD94_2230 | -
Phenylpyruvate Dioxygenase | O2 + Phenylpyruvate => 2-Hydroxyphenylacetate + CO2 | cytosol | 1.13.11.27 | ctak:4412677_02123 or elz:FCS00_04050 | -
Phenylalanine Transaminase | L-Glutamate + Phenylpyruvate <=> 2-Oxoglutarate + L-Phenylalanine | cytosol | 2.6.1.1, 2.6.1.5, 2.6.1.57 | elz:FCS00_19790 or elz:FCS00_03720 or een:BBD30_03785 or ego:BBD34_02240 | -
L-Phenylalanine:Oxygen Oxidoreductase (Decarboxylating) | O2 + L-Phenylalanine => 2-Phenylacetamide + H2O + CO2 | cytosol | 1.11.1.21, 1.11.1.7, 1.13.12.9 | elz:FCS00_01625 | -
2-phenylacetamide amidohydrolase | H2O + H+ + 2-Phenylacetamide <=> NH3 + PACT | cytosol | 3.5.1.4 | lagg:B0E33_10030 | -
Phenylacetate-Coa Ligase | PACT + ATP + CoA => PPi + AMP + 2 H+ + Phenylacetyl-CoA | cytosol | 6.2.1.30 | elz:FCS00_13885 or dba:Dbac_1405 | -
phenylacetyl-CoA:quinone oxidoreductase | 2 Chinone + Phenylacetyl-CoA + H2O <=> Phenylglyoxylyl-CoA + 2 Quinol | cytosol | 1.17.5.1 | azo:azo1947 or azi:AzCIB_2846 | -
phenylglyoxylyl-CoA hydrolase | H2O + Phenylglyoxylyl-CoA => Benzoylformate + CoA + H+ | cytosol | 3.1.2.25 | azo:azo1947 or azi:AzCIB_2846 | -
Phenylacetyl-Coa:Oxygen Oxidoreductase (1,2-Epoxidizing) | NADPH + O2 + H+ + Phenylacetyl-CoA => 2-(1,2-Epoxy-1,2-dihydrophenyl)acetyl-CoA + H2O + NADP | cytosol | 1.14.13.149 | ego:BBD34_06690 or elz:FCS00_13890 or ego:BBD34_06710 or ego:BBD34_06705 or elb:VO54_00462 or elz:FCS00_13910 or rti:DC20_18155 or lacs:H4075_07075 | -
R09840 | H2O + Phenylacetyl-CoA => 2-phenylacetate + CoA + H+ | cytosol | 3.1.2.- | elz:FCS00_13935 | -
L-Phenylalanine Carboxy-Lyase (Phenylethylamine-Forming) | L-Phenylalanine + H+ => Phenethylamine + CO2 | cytosol | 4.1.1.28, 4.1.1.53 | msc:BN69_2416 | -
Caffeoyl-CoA O-methyltransferase | Caffeoyl-CoA + S-Adenosyl-L-methionine <=> Feruloyl-CoA + S-Adenosyl-homocysteine + H+ | cytosol | 2.1.1.104 | egm:AYC65_15790 | -
N-Benzoylglycine amidohydrolase | Hippurate + H2O <=> Benzoate + Glycine | cytosol | 3.5.1.32 | bapi:BBC0122_010100 | -
2-oxepin-2(3H)-ylideneacetyl-CoA hydrolyase | 2-Oxepin-2(3H)-ylideneacetyl-CoA + H2O <=> (5Z)-3,8-dioxooct-5-enoyl-CoA | cytosol | 3.3.2.12, 3.7.1.16 | elz:FCS00_13955 | -
3-Oxo-5,6-Dehydrosuberyl-Coa Semialdehyde:Nadp+ Oxidoreductase | (5Z)-3,8-dioxooct-5-enoyl-CoA + H2O + NADP <=> (5Z)-7-carboxy-3-oxohept-5-enoyl-CoA + NADPH + 2 H+ | cytosol | 1.17.1.7, 1.2.1.91 | elz:FCS00_13955 | -
3-oxo-5,6-dehydrosuberyl-CoA thiolase | (5Z)-7-carboxy-3-oxohept-5-enoyl-CoA + CoA <=> 5-Carboxy-2-pentenoyl-CoA + Acetyl-CoA | cytosol | 2.3.1.16 | eao:BD94_3446 or aalg:AREALGSMS7_02917 | -
Acetaldehyde Dehydrogenase (Acetylating) | NAD + CoA + Acetaldehyde <=> NADH + Acetyl-CoA + H+ | cytosol | 1.2.1.10 | calo:Cal7507_3911 | -
2,3-Dehydroadipyl-Coa Hydratase | (3S)-3-Hydroxyadipyl-CoA <=> H2O + 5-Carboxy-2-pentenoyl-CoA | cytosol | 4.2.1.17 | ngv:CDO52_07320 or anx:ACH33_09500 | -
trans-Cinnamate,NADH:oxygen oxidoreductase (2,3-hydroxylating) | (E)-Cinnamate + NADH + O2 + H+ => cis-3-(3-Carboxyethenyl)-3,5-cyclohexadiene-1,2-diol + NAD | cytosol | 1.14.12.19 | anp:FK178_11035 | -
3-phenylpropanoate,NADH:oxygen oxidoreductase (2,3-hydroxylating) | Phenylpropanoate + NADH + O2 + H+ => cis-3-(3-carboxyethyl)-3,5-cyclohexadiene-1,2-diol + NAD | cytosol | 1.14.12.19 | anp:FK178_11035 | -

Subsystem: Phenylalanine metabolism